MapMan bin: Protein homeostasis > protein quality control > Hsp90 chaperone system
Species: Sorghum bicolor
Database: MapMan bin assignment (PLAZA 5.0)
Identifier: 19.1.6
Parent bin: Protein homeostasis > protein quality control
Child terms with annotated genes: Protein homeostasis > protein quality control > Hsp90 chaperone system > chaperone (Hsp90) (7); Protein homeostasis > protein quality control > Hsp90 chaperone system > Hsp90-co-chaperone (P23) (3); Protein homeostasis > protein quality control > Hsp90 chaperone system > Hsp90-co-chaperone (SGT1) (2)

Protein homeostasis > protein quality control > Hsp90 chaperone system > chaperone (Hsp90) (7):
LOC8055854 LOC8064998 LOC8067208 LOC8055207 LOC8063768 LOC8067035 LOC8057342

Protein homeostasis > protein quality control > Hsp90 chaperone system > Hsp90-co-chaperone (P23) (3):
LOC8071019, LOC8057217, LOC8080752

Protein homeostasis > protein quality control > Hsp90 chaperone system > Hsp90-co-chaperone (SGT1) (2):
LOC8060825, LOC8084854
